Lipoprotein biosynthesis (N-acyl transfer) in Lacunisphaera limnophila

Class: Protein modification. Proteins placed by automatic annotation (unreviewed entries).

Member: apolipoprotein N-acyltransferase (EC 2.3.1.269). Genes: lnt (Verru16b_00420, A0A1D8AR63)
  N-terminal S-1,2-diacyl-sn-glyceryl-L-cysteinyl-[lipoprotein] + a glycerophospholipid = N-acyl-S-1,2-diacyl-sn-glyceryl-L-cysteinyl-[lipoprotein] + a 2-acyl-sn-glycero-3-phospholipid + H(+) [RHEA:48228]
